Peptidoglycan biosynthesis in Brevundimonas halotolerans

Class: Cell wall biogenesis. Proteins placed by automatic annotation (unreviewed entries).

Member: D-alanine--D-alanine ligase (EC 6.3.2.4). Genes: ddl (FHS65_000888, A0A7W9A2S4)
  2 D-alanine + ATP = D-alanyl-D-alanine + ADP + phosphate + H(+) [RHEA:11224]
Member: UDP-N-acetylmuramate dehydrogenase (EC 1.3.1.98). Genes: murB (FHS65_000889, A0A7W9A2E2)
  UDP-N-acetyl-alpha-D-muramate + NADP(+) = UDP-N-acetyl-3-O-(1-carboxyvinyl)-alpha-D-glucosamine + NADPH + H(+) [RHEA:12248]
Member: glutamate racemase (EC 5.1.1.3). Genes: murI (FHS65_002450, A0A7W9A5B6)
  L-glutamate = D-glutamate [RHEA:12813]
Member: UDP-N-acetylmuramoyl-L-alanine--D-glutamate ligase (EC 6.3.2.9). Genes: murD (FHS65_000903, A0A7W9A2U3)
  UDP-N-acetyl-alpha-D-muramoyl-L-alanine + D-glutamate + ATP = UDP-N-acetyl-alpha-D-muramoyl-L-alanyl-D-glutamate + ADP + phosphate + H(+) [RHEA:16429]
Member: UDP-N-acetylglucosamine 1-carboxyvinyltransferase (EC 2.5.1.7). Genes: murA (FHS65_001666, A0A7W9A475)
  phosphoenolpyruvate + UDP-N-acetyl-alpha-D-glucosamine = UDP-N-acetyl-3-O-(1-carboxyvinyl)-alpha-D-glucosamine + phosphate [RHEA:18681]
Member: UDP-N-acetylmuramate--L-alanine ligase (EC 6.3.2.8). Genes: murC (FHS65_000890, A0A7W9A2X8)
  UDP-N-acetyl-alpha-D-muramate + L-alanine + ATP = UDP-N-acetyl-alpha-D-muramoyl-L-alanine + ADP + phosphate + H(+) [RHEA:23372]
Member: UDP-N-acetylmuramoyl-L-alanyl-D-glutamate--2,6-diaminopimelate ligase (EC 6.3.2.13). Genes: murE (FHS65_000906, A0A7W9A2F1)
  UDP-N-acetyl-alpha-D-muramoyl-L-alanyl-D-glutamate + meso-2,6-diaminopimelate + ATP = UDP-N-acetyl-alpha-D-muramoyl-L-alanyl-gamma-D-glutamyl-meso-2,6-diaminopimelate + ADP + phosphate + H(+) [RHEA:23676]
Member: peptidoglycan glycosyltransferase (EC 2.4.99.28). Genes: FHS65_000417 (A0A7W9A1J9), mtgA (FHS65_001745, A0A7W9A3W6), mrdB (FHS65_002185, A0A7W9A4S1), FHS65_002310 (A0A7W9A5B9)
  [GlcNAc-(1->4)-Mur2Ac(oyl-L-Ala-gamma-D-Glu-L-Lys-D-Ala-D-Ala)](n)-di-trans,octa-cis-undecaprenyl diphosphate + beta-D-GlcNAc-(1->4)-Mur2Ac(oyl-L-Ala-gamma-D-Glu-L-Lys-D-Ala-D-Ala)-di-trans,octa-cis-undecaprenyl diphosphate = [GlcNAc-(1->4)-Mur2Ac(oyl-L-Ala-gamma-D-Glu-L-Lys-D-Ala-D-Ala)](n+1)-di-trans,octa-cis-undecaprenyl diphosphate + di-trans,octa-cis-undecaprenyl diphosphate + H(+) [RHEA:23708]
Member: UDP-N-acetylmuramoyl-tripeptide--D-alanyl-D-alanine ligase (EC 6.3.2.10). Genes: murF (FHS65_000905, A0A7W9A2Z6)
  D-alanyl-D-alanine + UDP-N-acetyl-alpha-D-muramoyl-L-alanyl-gamma-D-glutamyl-meso-2,6-diaminopimelate + ATP = UDP-N-acetyl-alpha-D-muramoyl-L-alanyl-gamma-D-glutamyl-meso-2,6-diaminopimeloyl-D-alanyl-D-alanine + ADP + phosphate + H(+) [RHEA:28374]
Member: phospho-N-acetylmuramoyl-pentapeptide-transferase (EC 2.7.8.13). Genes: mraY (FHS65_000904, A0A7W9A2F4)
  UDP-N-acetyl-alpha-D-muramoyl-L-alanyl-gamma-D-glutamyl-meso-2,6-diaminopimeloyl-D-alanyl-D-alanine + di-trans,octa-cis-undecaprenyl phosphate = di-trans,octa-cis-undecaprenyl diphospho-N-acetyl-alpha-D-muramoyl-L-alanyl-D-glutamyl-meso-2,6-diaminopimeloyl-D-alanyl-D-alanine + UMP [RHEA:28386]
Member: undecaprenyldiphospho-muramoylpentapeptide beta-N-acetylglucosaminyltransferase (EC 2.4.1.227). Genes: murG (FHS65_000901, A0A7W9A2D5)
  di-trans,octa-cis-undecaprenyl diphospho-N-acetyl-alpha-D-muramoyl-L-alanyl-D-glutamyl-meso-2,6-diaminopimeloyl-D-alanyl-D-alanine + UDP-N-acetyl-alpha-D-glucosamine = di-trans,octa-cis-undecaprenyl diphospho-[N-acetyl-alpha-D-glucosaminyl-(1->4)]-N-acetyl-alpha-D-muramoyl-L-alanyl-D-glutamyl-meso-2,6-diaminopimeloyl-D-alanyl-D-alanine + UDP + H(+) [RHEA:31227]
Other members. Genes: murJ (FHS65_001141, A0A7W9E6Z7), FHS65_001952 (A0A7W9E7N8), FHS65_002288 (A0A7W9E983)
